Gut microbiome atlas model msp_0666: Chloroalkane and chloroalkene degradation
Organism: unclassified Coriobacteriia (metagenomic species pangenome msp_0666)
6 reactions.
The model file names no subsystems; reactions are grouped by the subsystem or pathway that their identifiers have in BiGG, VMH, KEGG or MetaCyc, so a group may be only a fragment of its pathway.

reaction | equation | compartment | EC | gene rule | PMID
Chloroacetaldehyde:NAD+ oxidoreductase | H2O + NAD + 2-Chloroethanal -> NADH + 2 H+ + Chloroacetic acid | cytosol | 1.2.1.3 | - | -
rxn06926 | H2O + ATP + H+ + Ethyne + Reducedferredoxin <-> ADP + Phosphate + Ethylene + Oxidizedferredoxin | cytosol | 1.18.6.1 | - | -
trans-3-Chloro-2-propene-1-ol:NAD+ oxidoreductase | NAD + trans-3-Chloro-2-propene-1-ol <-> NADH + H+ + 3-Chloroallyl aldehyde | cytosol | 1.1.1.1 | - | -
rxn03552 | H2O + 3-Chloroallyl aldehyde -> 3 H+ + trans-3-Chloroacrylic acid | cytosol | 1.2.1.3 | - | -
cis-3-Chloro-2-propene-1-ol:NAD+ oxidoreductase | NAD + cis-3-Chloro-2-propene-1-ol <-> NADH + H+ + cis-3-Chloroallyl aldehyde | cytosol | 1.1.1.1 | - | -
rxn06890 | H2O + cis-3-Chloroallyl aldehyde -> 3 H+ + cis-3-Chloroacrylic acid | cytosol | 1.2.1.3 | - | -